A KEGG organism pathway
Organism: Pedobacter gandavensis (Prokaryotes > Bacteria > Bacteroidota > Pedobacter)
The steps and any description are KEGG's general ones. This genome's genes are matched to them by orthology.

[Reactions]
  UDP-N-acetyl-alpha-D-glucosamine => UDP-N-acetyl-3-(1-carboxyvinyl)-D-glucosamine. Phosphoenolpyruvate + UDP-N-acetyl-alpha-D-glucosamine <=> UDP-N-acetyl-3-(1-carboxyvinyl)-D-glucosamine + Orthophosphate (R00660, EC 2.5.1.7). Catalysed by UDP-N-acetylglucosamine 1-carboxyvinyltransferase: murA (QG516_20260).
  UDP-N-acetyl-3-(1-carboxyvinyl)-D-glucosamine => UDP-N-acetylmuramate. UDP-N-acetylmuramate + NAD+ <=> UDP-N-acetyl-3-(1-carboxyvinyl)-D-glucosamine + NADH + H+ (R03191, EC 1.3.1.98). Catalysed by UDP-N-acetylmuramate dehydrogenase: murB (QG516_12245).
  UDP-N-acetylmuramate => UDP-N-acetylmuramoyl-L-alanine. ATP + UDP-N-acetylmuramate + L-Alanine <=> ADP + Orthophosphate + UDP-N-acetylmuramoyl-L-alanine (R03193, EC 6.3.2.8). Catalysed by UDP-N-acetylmuramate--alanine ligase: murC (QG516_10245).
  UDP-N-acetylmuramoyl-L-alanine => UDP-N-acetylmuramoyl-L-alanyl-D-glutamate. ATP + UDP-N-acetylmuramoyl-L-alanine + D-Glutamate <=> ADP + Orthophosphate + UDP-N-acetylmuramoyl-L-alanyl-D-glutamate (R02783, EC 6.3.2.9). Catalysed by UDP-N-acetylmuramoylalanine--D-glutamate ligase: murD (QG516_10260).
  UDP-N-acetylmuramoyl-L-alanyl-gamma-D-glutamyl-L-lysine + D-Alanyl-D-alanine => UDPMurNAc(oyl-L-Ala-D-gamma-Glu-L-Lys-D-Ala-D-Ala). ATP + UDP-N-acetylmuramoyl-L-alanyl-gamma-D-glutamyl-L-lysine + D-Alanyl-D-alanine <=> ADP + Orthophosphate + UDPMurNAc(oyl-L-Ala-D-gamma-Glu-L-Lys-D-Ala-D-Ala) (R04573, EC 6.3.2.10). Catalysed by Alr-MurF fusion protein: QG516_08760; UDP-N-acetylmuramoyl-tripeptide--D-alanyl-D-alanine ligase: murF (QG516_15150).
  UDPMurNAc(oyl-L-Ala-D-gamma-Glu-L-Lys-D-Ala-D-Ala) + di-trans,poly-cis-Undecaprenyl phosphate => MurAc(oyl-L-Ala-D-gamma-Glu-L-Lys-D-Ala-D-Ala)-diphospho-undecaprenol. UDPMurNAc(oyl-L-Ala-D-gamma-Glu-L-Lys-D-Ala-D-Ala) + di-trans,poly-cis-Undecaprenyl phosphate <=> UMP + MurAc(oyl-L-Ala-D-gamma-Glu-L-Lys-D-Ala-D-Ala)-diphospho-undecaprenol (R05629, EC 2.7.8.13). Catalysed by phospho-N-acetylmuramoyl-pentapeptide-transferase: mraY (QG516_10265).
  MurAc(oyl-L-Ala-D-gamma-Glu-L-Lys-D-Ala-D-Ala)-diphospho-undecaprenol => Undecaprenyl-diphospho-N-acetylmuramoyl-(N-acetylglucosamine)-L-alanyl-gamma-D-glutamyl-L-lysyl-D-alanyl-D-alanine. MurAc(oyl-L-Ala-D-gamma-Glu-L-Lys-D-Ala-D-Ala)-diphospho-undecaprenol + UDP-N-acetyl-alpha-D-glucosamine <=> Undecaprenyl-diphospho-N-acetylmuramoyl-(N-acetylglucosamine)-L-alanyl-gamma-D-glutamyl-L-lysyl-D-alanyl-D-alanine + UDP (R05662, EC 2.4.1.227). Catalysed by UDP-N-acetylglucosamine--N-acetylmuramyl-(pentapeptide) pyrophosphoryl-undecaprenol N-acetylglucosamine transferase: murG (QG516_10250).
  UDP-N-acetylmuramoyl-L-alanyl-D-glutamate => UDP-N-acetylmuramoyl-L-alanyl-gamma-D-glutamyl-meso-2,6-diaminopimelate. ATP + UDP-N-acetylmuramoyl-L-alanyl-D-glutamate + meso-2,6-Diaminoheptanedioate <=> ADP + Orthophosphate + UDP-N-acetylmuramoyl-L-alanyl-gamma-D-glutamyl-meso-2,6-diaminopimelate (R02788, EC 6.3.2.13). Catalysed by UDP-N-acetylmuramoyl-L-alanyl-D-glutamate--2,6-diaminopimelate ligase: QG516_10270.
  UDP-N-acetylmuramoyl-L-alanyl-gamma-D-glutamyl-meso-2,6-diaminopimelate + D-Alanyl-D-alanine => UDP-N-acetylmuramoyl-L-alanyl-D-glutamyl-6-carboxy-L-lysyl-D-alanyl-D-alanine. ATP + UDP-N-acetylmuramoyl-L-alanyl-gamma-D-glutamyl-meso-2,6-diaminopimelate + D-Alanyl-D-alanine <=> ADP + Orthophosphate + UDP-N-acetylmuramoyl-L-alanyl-D-glutamyl-6-carboxy-L-lysyl-D-alanyl-D-alanine (R04617, EC 6.3.2.10). Catalysed by Alr-MurF fusion protein: QG516_08760; UDP-N-acetylmuramoyl-tripeptide--D-alanyl-D-alanine ligase: murF.
  UDP-N-acetylmuramoyl-L-alanyl-D-glutamyl-6-carboxy-L-lysyl-D-alanyl-D-alanine + di-trans,poly-cis-Undecaprenyl phosphate => Undecaprenyl-diphospho-N-acetylmuramoyl-L-alanyl-D-glutamyl-meso-2,6-diaminopimeloyl-D-alanyl-D-alanine. UDP-N-acetylmuramoyl-L-alanyl-D-glutamyl-6-carboxy-L-lysyl-D-alanyl-D-alanine + di-trans,poly-cis-Undecaprenyl phosphate <=> UMP + Undecaprenyl-diphospho-N-acetylmuramoyl-L-alanyl-D-glutamyl-meso-2,6-diaminopimeloyl-D-alanyl-D-alanine (R05630, EC 2.7.8.13). Catalysed by phospho-N-acetylmuramoyl-pentapeptide-transferase: mraY.
  Undecaprenyl-diphospho-N-acetylmuramoyl-L-alanyl-D-glutamyl-meso-2,6-diaminopimeloyl-D-alanyl-D-alanine => Undecaprenyl-diphospho-N-acetylmuramoyl-(N-acetylglucosamine)-L-alanyl-D-glutamyl-meso-2,6-diaminopimeloyl-D-alanyl-D-alanine. Undecaprenyl-diphospho-N-acetylmuramoyl-L-alanyl-D-glutamyl-meso-2,6-diaminopimeloyl-D-alanyl-D-alanine + UDP-N-acetyl-alpha-D-glucosamine <=> Undecaprenyl-diphospho-N-acetylmuramoyl-(N-acetylglucosamine)-L-alanyl-D-glutamyl-meso-2,6-diaminopimeloyl-D-alanyl-D-alanine + UDP (R05032, EC 2.4.1.227). Catalysed by UDP-N-acetylglucosamine--N-acetylmuramyl-(pentapeptide) pyrophosphoryl-undecaprenol N-acetylglucosamine transferase: murG.
  UDP-N-acetyl-3-(1-carboxyvinyl)-D-glucosamine => UDP-N-acetylmuramate. UDP-N-acetylmuramate + NADP+ <=> UDP-N-acetyl-3-(1-carboxyvinyl)-D-glucosamine + NADPH + H+ (R03192, EC 1.3.1.98). Catalysed by UDP-N-acetylmuramate dehydrogenase: murB.
  D-Alanine <=> D-Alanyl-D-alanine. ATP + 2 D-Alanine <=> ADP + Orthophosphate + D-Alanyl-D-alanine (R01150, EC 6.3.2.4). Catalysed by D-alanine-D-alanine ligase: QG516_06335.
  trans,trans-Farnesyl diphosphate => di-trans,poly-cis-Undecaprenyl diphosphate. trans,trans-Farnesyl diphosphate + 8 Isopentenyl diphosphate <=> di-trans,poly-cis-Undecaprenyl diphosphate + 8 Diphosphate (R06447, EC 2.5.1.31). Catalysed by undecaprenyl diphosphate synthase: QG516_18635.
  di-trans,poly-cis-Undecaprenyl diphosphate => di-trans,poly-cis-Undecaprenyl phosphate. di-trans,poly-cis-Undecaprenyl diphosphate + H2O <=> di-trans,poly-cis-Undecaprenyl phosphate + Orthophosphate (R05627, EC 3.6.1.27). Catalysed by undecaprenyl-diphosphatase: QG516_11530.

[Other genes on the map]
  mtgA (QG516_18030): monofunctional biosynthetic peptidoglycan transglycosylase [K03814; EC 2.4.99.28]
  QG516_05725: transglycosylase domain-containing protein [K05366; EC 2.4.99.28, 3.4.16.4]
  QG516_16735: transglycosylase domain-containing protein [K05366; EC 2.4.99.28, 3.4.16.4]
  pbpC (QG516_01065): penicillin-binding protein 1C [K05367; EC 2.4.99.28]
  QG516_10255: FtsW/RodA/SpoVE family cell cycle protein [K03588; EC 2.4.99.28]
  rodA (QG516_18205): rod shape-determining protein RodA [K05837; EC 2.4.99.28]
  mrdA (QG516_03990): penicillin-binding protein 2 [K05515; EC 3.4.16.4]
  mrdA (QG516_18210): penicillin-binding protein 2 [K05515; EC 3.4.16.4]
  QG516_10275: penicillin-binding protein [K03587; EC 3.4.16.4]
  dacB (QG516_11985): D-alanyl-D-alanine carboxypeptidase/D-alanyl-D-alanine-endopeptidase [K07259; EC 3.4.16.4, 3.4.21.-]
  QG516_17055: serine hydrolase [K21469; EC 3.4.16.4]

The pathway described above: Peptidoglycan biosynthesis - Pedobacter gandavensis
KEGG pathway pgj00550
Class: Metabolism > Glycan biosynthesis and metabolism
